Lysine biosynthesis - Caldanaerobacter subterraneus subsp. tengcongensis
KEGG pathway tte00300
Organism: Caldanaerobacter subterraneus subsp. tengcongensis (Prokaryotes > Bacteria > Clostridia > Caldanaerobacter)
Projected from a reference pathway through KEGG orthologs, so not all of it need apply to this organism.
Class: Metabolism > Amino acid metabolism

## Lysine biosynthesis, succinyl-DAP pathway, aspartate => lysine (module M00016, complete in this genome)
Step 1: L-Aspartate => 4-Phospho-L-aspartate. ATP + L-Aspartate <=> ADP + 4-Phospho-L-aspartate (R00480, EC 2.7.2.4). Catalysed by aspartate kinase: LysC (TTE1382).
Step 2: 4-Phospho-L-aspartate => L-Aspartate 4-semialdehyde. L-Aspartate 4-semialdehyde + Orthophosphate + NADP+ <=> 4-Phospho-L-aspartate + NADPH + H+ (R02291, EC 1.2.1.11). Catalysed by aspartate-semialdehyde dehydrogenase: Asd (TTE0833).
Step 3: L-Aspartate 4-semialdehyde => (2S,4S)-4-Hydroxy-2,3,4,5-tetrahydrodipicolinate. L-Aspartate 4-semialdehyde + Pyruvate <=> (2S,4S)-4-Hydroxy-2,3,4,5-tetrahydrodipicolinate + H2O (R10147, EC 4.3.3.7). Catalysed by 4-hydroxy-tetrahydrodipicolinate synthase: DapA (TTE0832).
Step 4: (2S,4S)-4-Hydroxy-2,3,4,5-tetrahydrodipicolinate => 2,3,4,5-Tetrahydrodipicolinate. 2,3,4,5-Tetrahydrodipicolinate + NAD+ + H2O <=> (2S,4S)-4-Hydroxy-2,3,4,5-tetrahydrodipicolinate + NADH + H+ (R04198, EC 1.17.1.8). Catalysed by 4-hydroxy-tetrahydrodipicolinate reductase: DapB (TTE0831). Alternatively: 2,3,4,5-Tetrahydrodipicolinate + NADP+ + H2O <=> (2S,4S)-4-Hydroxy-2,3,4,5-tetrahydrodipicolinate + NADPH + H+ (R04199, EC 1.17.1.8). Catalysed by 4-hydroxy-tetrahydrodipicolinate reductase: DapB.
Step 5: 2,3,4,5-Tetrahydrodipicolinate => N-Succinyl-2-L-amino-6-oxoheptanedioate. Succinyl-CoA + 2,3,4,5-Tetrahydrodipicolinate + H2O <=> CoA + N-Succinyl-2-L-amino-6-oxoheptanedioate (R04365, EC 2.3.1.117). Catalysed by 2,3,4,5-tetrahydropyridine-2,6-dicarboxylate N-succinyltransferase: DapD (TTE0830).
Step 6: N-Succinyl-2-L-amino-6-oxoheptanedioate <=> N-Succinyl-LL-2,6-diaminoheptanedioate. N-Succinyl-LL-2,6-diaminoheptanedioate + 2-Oxoglutarate <=> N-Succinyl-2-L-amino-6-oxoheptanedioate + L-Glutamate (R04475, EC 2.6.1.17). Catalysed by acetylornithine/N-succinyldiaminopimelate aminotransferase: ArgD2 (TTE2495).
Step 7: N-Succinyl-LL-2,6-diaminoheptanedioate => LL-2,6-Diaminoheptanedioate. N-Succinyl-LL-2,6-diaminoheptanedioate + H2O <=> Succinate + LL-2,6-Diaminoheptanedioate (R02734, EC 3.5.1.18). Catalysed by succinyl-diaminopimelate desuccinylase: ArgE2 (TTE1746).
Step 8: LL-2,6-Diaminoheptanedioate <=> meso-2,6-Diaminoheptanedioate (R02735, EC 5.1.1.7). Catalysed by diaminopimelate epimerase: DapF (TTE1514).
Step 9: meso-2,6-Diaminoheptanedioate => L-Lysine. meso-2,6-Diaminoheptanedioate <=> L-Lysine + CO2 (R00451, EC 4.1.1.20). Catalysed by diaminopimelate decarboxylase: LysA2 (TTE1981), LysA (TTE0210).

## Further reactions
meso-2,6-Diaminoheptanedioate => UDP-N-acetylmuramoyl-L-alanyl-gamma-D-glutamyl-meso-2,6-diaminopimelate. ATP + UDP-N-acetylmuramoyl-L-alanyl-D-glutamate + meso-2,6-Diaminoheptanedioate <=> ADP + Orthophosphate + UDP-N-acetylmuramoyl-L-alanyl-gamma-D-glutamyl-meso-2,6-diaminopimelate (R02788, EC 6.3.2.13). Catalysed by UDP-N-acetylmuramoyl-L-alanyl-D-glutamate--2,6-diaminopimelate ligase: MurE2 (TTE1649).
UDP-N-acetylmuramoyl-L-alanyl-gamma-D-glutamyl-meso-2,6-diaminopimelate => UDP-N-acetylmuramoyl-L-alanyl-D-glutamyl-6-carboxy-L-lysyl-D-alanyl-D-alanine. ATP + UDP-N-acetylmuramoyl-L-alanyl-gamma-D-glutamyl-meso-2,6-diaminopimelate + D-Alanyl-D-alanine <=> ADP + Orthophosphate + UDP-N-acetylmuramoyl-L-alanyl-D-glutamyl-6-carboxy-L-lysyl-D-alanyl-D-alanine (R04617, EC 6.3.2.10). Catalysed by UDP-N-acetylmuramoyl-tripeptide--D-alanyl-D-alanine ligase: MurF (TTE2546).
L-Homoserine <=> L-Aspartate 4-semialdehyde. L-Homoserine + NAD+ <=> L-Aspartate 4-semialdehyde + NADH + H+ (R01773, EC 1.1.1.3). Catalysed by homoserine dehydrogenase: ThrA2 (TTE2620), ThrA (TTE2152).
L-Homoserine <=> L-Aspartate 4-semialdehyde. L-Homoserine + NADP+ <=> L-Aspartate 4-semialdehyde + NADPH + H+ (R01775, EC 1.1.1.3). Catalysed by homoserine dehydrogenase: ThrA2, ThrA.

## Modules complete in this genome
Lysine biosynthesis, succinyl-DAP pathway, aspartate => lysine (M00016)
